DNA replication in Aphelocoma coerulescens

Class: Genetic information processing. Proteins placed by automatic annotation (unreviewed entries).

Member: ribonucleoside-diphosphate reductase (EC 1.17.4.1). Genes: Rrm1_1 (APHCOE_R09842, A0A7K7CLG1)
  a 2'-deoxyribonucleoside 5'-diphosphate + [thioredoxin]-disulfide + H2O = a ribonucleoside 5'-diphosphate + [thioredoxin]-dithiol [RHEA:23252]
